Organism: Mus musculus
Source: Rat Genome Database disease ontology annotations
Evidence codes: ISO sequence orthology

Genes annotated directly (11):
- Fbn1 (fibrillin 1): ISO PMID:25482639
- Fgfr1 (fibroblast growth factor receptor 1): ISO PMID:10592054
- Gadd45g (growth arrest and DNA-damage-inducible 45 gamma): ISO PMID:16736195
- Itga8 (integrin alpha 8): ISO PMID:10504498; ISO PMID:25482639
- Itgam (integrin alpha M): exacerbates, ISO PMID:10623679
- Nr4a1 (nuclear receptor subfamily 4, group A, member 1): ISO PMID:16736195
- Pdgfd (platelet-derived growth factor, D polypeptide): ISO PMID:12937299 | treatment, ISO PMID:17308324
- Ptger2 (prostaglandin E receptor 2 (subtype EP2)): ISO PMID:10959556
- Ptgs1 (prostaglandin-endoperoxide synthase 1): ISO PMID:10959556
- Rapgef1 (Rap guanine nucleotide exchange factor (GEF) 1): ISO PMID:20725139
- Vwf (Von Willebrand factor): ISO PMID:10450036

Further genes annotated to more specific terms (40):
Alb, Angpt2, C1qa, C3, Ccl2, Ccn2, Ccr6, Cdk2, Cdkn1b, Cfb, Cfh, Cfi, Cx3cl1, Cx3cr1, Cxcr1, Dgke, Edn1, Ep300, F5, Fn1, Foxf1, Il1b, Inf2, Myoc, Pfn1,
Pon1, Prf1, Sox18, Sparc, Tgfbr2, Tlr1, Tlr11, Tlr2, Tlr4, Tlr5, Tlr6, Tlr7, Tlr8, Tlr9, Tslp

Disease: mesangial proliferative glomerulonephritis
Inflammation of the renal glomeruli characterized histologically by proliferation of MESANGIAL CELLS and increase in the MESANGIAL EXTRACELLULAR MATRIX.
Identifier: DOID:4783
Synonyms: mesangioproliferative glomerulonephritis
Parent terms: is a glomerulonephritis
Child terms with annotated genes: Chronic Mesangial Proliferative Glomerulonephritis (40)
